superpathway of pyrimidine deoxyribonucleotides de novo biosynthesis

Organism: Prunus avium
Source: SweetcherryCyc enzyme list, placed on PMN pathways by enzyme name (computationally predicted pathway/genome database)

Reaction steps:
[UMP biosynthesis I]
1. 2 ATP + L-glutamine + hydrogen carbonate + H2O => L-glutamate + carbamoyl phosphate + 2 ADP + phosphate + 2 H+ (EC 6.3.5.5; CARBPSYN-RXN)
   enzyme: carbamoyl phosphate synthetase, encoded by PAV_SC0001815.1_G080.1.MK, PAV_SC0002024.1_G090.1.MK, PAV_SC0002246.1_G070.1.MK, PAV_SC0002247.1_G020.1.BR
2. L-aspartate + carbamoyl phosphate => H+ + N-carbamoyl-L-aspartate + phosphate (EC 2.1.3.2; ASPCARBTRANS-RXN)
   enzyme: aspartate carbamoyltransferase, encoded by PAV_SC0000326.1_G070.1.MK
3. H+ + N-carbamoyl-L-aspartate => (S)-dihydroorotate + H2O (EC 3.5.2.3; DIHYDROOROT-RXN)
   enzyme: dihydroorotase, encoded by PAV_SC0001313.1_G440.1.MK
4. an electron-transfer quinone + (S)-dihydroorotate [in] => an electron-transfer quinol + orotate [in] (EC 1.3.5.2; DIHYDROOROTATE-DEHYDROGENASE-RXN; location: inner membrane (sensu Gram-negative Bacteria))
   enzyme: dihydroorotate dehydrogenase, encoded by PAV_SC0000659.1_G210.1.MK, PAV_SC0000037.1_G390.1.MK
5. 5-phospho-α-D-ribose 1-diphosphate + orotate => orotidine 5'-phosphate + diphosphate (EC 2.4.2.10; OROPRIBTRANS-RXN)
   enzyme: orotate phosphoribosyltransferase, encoded by PAV_SC0002474.1_G110.1.MK
6. orotidine 5'-phosphate + H+ => UMP + CO2 (EC 4.1.1.23; OROTPDECARB-RXN)
   enzyme: orotidine-5'-phosphate decarboxylase, encoded by PAV_SC0002474.1_G110.1.MK
[UTP and CTP de novo biosynthesis]
7. ATP + UMP => ADP + UDP (EC 2.7.4.22, 2.7.4.14; RXN-12002)
   enzyme: UMP kinase, encoded by PAV_SC0000661.1_G040.1.MK, PAV_SC0000758.1_G150.1.MK, PAV_SC0000976.1_G230.1.MK, PAV_SC0000201.1_G490.1.MK, PAV_SC0001444.1_G270.1.MK, PAV_SC0000395.1_G290.1.MK, PAV_SC0002266.1_G130.1.MK
8. ATP + UDP => ADP + UTP (EC 2.7.4.6; UDPKIN-RXN)
   no enzyme is linked to this step in the database
9. ATP + UTP + L-glutamine + H2O => 2 H+ + ADP + phosphate + CTP + L-glutamate (EC 6.3.4.2; CTPSYN-RXN)
   enzyme: CTP synthetase, encoded by PAV_SC0007253.1_G010.1.MK, PAV_SC0000130.1_G350.1.MK, PAV_SC0000419.1_G100.1.MK, PAV_SC0002479.1_G370.1.BR, PAV_SC0000540.1_G220.1.MK, PAV_SC0000031.1_G250.1.BR
[pyrimidine deoxyribonucleotides de novo biosynthesis I]
10. UDP + a reduced thioredoxin => dUDP + an oxidized thioredoxin + H2O (EC 1.17.4.1; UDPREDUCT-RXN)
   enzyme: ribonucleoside-diphosphate reductase, encoded by PAV_SC0000636.1_G110.1.MK, PAV_SC0000667.1_G760.1.BR, PAV_SC0010598.1_G010.1.MK, PAV_SC0001080.1_G990.1.MK, PAV_SC0001099.1_G010.1.MK, PAV_SC0000184.1_G320.1.MK, PAV_SC0000201.1_G310.1.MK, PAV_CO4001001.1_G010.1.MK
11. ATP + dUDP => ADP + dUTP (EC 2.7.4.6; DUDPKIN-RXN)
   no enzyme is linked to this step in the database
12. dUTP + H2O => H+ + dUMP + diphosphate (EC 3.6.1.23, 3.6.1.9; DUTP-PYROP-RXN)
   enzyme: dUTP diphosphatase, encoded by PAV_SC0000078.1_G010.1.MK
13. a 5,10-methylenetetrahydrofolate + dUMP => dTMP + a 7,8-dihydrofolate (EC 2.1.1.45; THYMIDYLATESYN-RXN)
   enzyme: thymidylate synthase, encoded by PAV_SC0001518.1_G040.1.MK
14. ATP + dTMP => ADP + dTDP (EC 2.7.4.12, 2.7.4.13, 2.7.4.9; DTMPKI-RXN)
   enzyme: dTMP kinase, encoded by PAV_SC0001240.1_G110.1.MK, PAV_SC0001710.1_G330.1.MK, PAV_SC0000028.1_G640.1.MK
15. ATP + dTDP => ADP + dTTP (EC 2.7.4.6; DTDPKIN-RXN)
   no enzyme is linked to this step in the database
16. H2O + CTP => H+ + phosphate + CDP (EC 3.6.1.15; RXN-12195)
   no enzyme is linked to this step in the database
17. CDP + a reduced thioredoxin => dCDP + an oxidized thioredoxin + H2O (EC 1.17.4.1; CDPREDUCT-RXN)
   enzyme: ribonucleoside-diphosphate reductase, encoded by PAV_SC0000636.1_G110.1.MK, PAV_SC0000667.1_G760.1.BR, PAV_SC0010598.1_G010.1.MK, PAV_SC0001080.1_G990.1.MK, PAV_SC0001099.1_G010.1.MK, PAV_SC0000184.1_G320.1.MK, PAV_SC0000201.1_G310.1.MK, PAV_CO4001001.1_G010.1.MK
18. ATP + dCDP => ADP + dCTP (EC 2.7.4.6; DCDPKIN-RXN)
   no enzyme is linked to this step in the database

Genes (35): CARB, PAV_SC0002024.1_G090.1.MK, PAV_SC0002246.1_G070.1.MK, PAV_SC0002247.1_G020.1.BR, PYRB, PYR4, PAV_SC0000659.1_G210.1.MK, PAV_SC0000037.1_G390.1.MK, PAV_SC0002474.1_G110.1.MK, PAV_SC0000661.1_G040.1.MK, PAV_SC0000758.1_G150.1.MK, PAV_SC0000976.1_G230.1.MK, PAV_SC0000201.1_G490.1.MK, PAV_SC0001444.1_G270.1.MK, PAV_SC0000395.1_G290.1.MK, PAV_SC0002266.1_G130.1.MK, PAV_SC0007253.1_G010.1.MK, PAV_SC0000130.1_G350.1.MK, PAV_SC0000419.1_G100.1.MK, PAV_SC0002479.1_G370.1.BR, PAV_SC0000540.1_G220.1.MK, PAV_SC0000031.1_G250.1.BR, PAV_SC0000636.1_G110.1.MK, PAV_SC0000667.1_G760.1.BR, PAV_SC0010598.1_G010.1.MK, PAV_SC0001080.1_G990.1.MK, RNR1, PAV_SC0000184.1_G320.1.MK, PAV_SC0000201.1_G310.1.MK, PAV_CO4001001.1_G010.1.MK, PAV_SC0000078.1_G010.1.MK, PAV_SC0001518.1_G040.1.MK, PAV_SC0001240.1_G110.1.MK, PAV_SC0001710.1_G330.1.MK, PAV_SC0000028.1_G640.1.MK

Identifier: PWY-7211
Pathway class: Pyrimidine Deoxyribonucleotide De Novo Biosynthesis
Sub-pathways: UTP and CTP de novo biosynthesis; UMP biosynthesis I; superpathway of pyrimidine ribonucleotides de novo biosynthesis; pyrimidine deoxyribonucleotides de novo biosynthesis I
Linked pathways: L-glutamine -> L-glutamine biosynthesis I; L-aspartate -> L-aspartate biosynthesis

Summary (from the reference record of this pathway):
General Background Pyrimidine and purine nucleoside triphosphates are the activated precursors of DNA and RNA. The pyrimidine deoxyribonucleoside triphosphate dCTP and dTTP are incorporated into DNA while the ribonucleoside triphosphates CTP and UTP are incorporated into RNA. In addition, their diphosphates form activated derivatives of other molecules, such as UDP-α-D-glucose, CMP-3-deoxy-β-D-manno-octulosonate and dTDP-α-D-fucopyranose, for use in biosynthesis of polysaccharides, glycoproteins and phospholipids [PMID 9576794, 12369616, 16024685, 16669783]. In addition to de novo biosynthesis, salvage pathways reutilize exogenous free bases and nucleosides and some of the resulting pyrimidine nucleotides can enter the de novo biosynthesis pathways (see pyrimidine ribonucleosides salvage I, pyrimidine nucleobases salvage I and pyrimidine deoxyribonucleosides salvage). The de novo biosynthetic pathways consume relatively large amounts of high energy phosphate and reducing power, and thus organisms prefer to use salvage pathways when possible. However, the de novo biosynthetic pathways are necessary when exogenous precursors are limiting. In order to conserve resources, the de novo pathways are regulated both by allosteric enzymes and at the gene expression level. These essential, evolutionarily conserved biosynthetic and salvage pathways are found in both prokaryotes and eukaryotes. The pyrimidine nucleotide de novo biosynthetic pathway derives in part from the central metabolic precursors oxaloacetate and D-ribose 5-phosphate. L-aspartate, a precursor of pyrimidine ribonucleotides, is derived from oxaloacetate, which is generated in the TCA cycle. About This Pathway This superpathway illustrates the universal do novo biosynthetic route for producing pyrimidine ribonucleotides (CDP and UDP), and the most common route in which these ribonucleotides are converted to the deoxyribonucleotides, including the DNA-specific thymine deoxyribonucleoside triphosphate dTTP. This pathway is universal, and is found in archaea, bacteria, fungi, plants and animals. Deoxyribonucleotides are synthesized by reduction of ribonucleotides at the C2' position, which in this pathway is catalyzed by the rate-limiting enzyme EC 1.17.4.1, ribonucleoside-diphosphate reductase. Since this enzyme, which plays a central role in DNA replication and repair, can only perform the reduction of nucleoside-diphosphates, the conversion of the product of de novo biosynthesis, UMP, to a deoxyuridine form requires phosphorylation to UDP followed by reduction to dUDP. Likewise, reduction of the first cytidine-nucleotide that is formed de novo, CTP, to a deoxycytidine form requires dephosphorylation to CDP followed by reduction to dCDP. Formation of the DNA-specific end product dTTP requires reductive methylation of dUMP to dTMP by 5,10-methylenetetrahydropteroyl mono-L-glutamate catalyzed by thymidylate synthase (EC 2.1.1.45). The enzyme only accepts the mono-phosphorylated form dUMP. Thus, the first deoxyuridine nucleotide that is formed, dUDP, needs to be converted to the monophosphate form. This is done in two steps - phosphorylation to dUTP, followed by the removal of a diphosphate group, resulting in dUMP. Once dTMP is formed, two phosphorylations follow to form dTTP. The first step is catalyzed by the highly specific thymidylate kinase, while the second step is catalyzed by the broad substrate range enzyme nucleoside diphosphate kinase. In organisms that contain the enzyme dCTP deaminase (EC 3.5.4.13"), a second route forms dUMP from dCDP. dCDP is phosphorylated to dCTP, followed by deamination to dUTP and hydrolysis to dUMP (see pyrimidine deoxyribonucleotides de novo biosynthesis II).
